DTTP biosynthesis in Phytohabitans rumicis

Class: Pyrimidine metabolism. Proteins placed by automatic annotation (unreviewed entries).

Member: thymidylate synthase (FAD) (EC 2.1.1.148). Genes: thyX (Prum_025620, A0A6V8L004)
  dUMP + (6R)-5,10-methylene-5,6,7,8-tetrahydrofolate + NADPH + H(+) = dTMP + (6S)-5,6,7,8-tetrahydrofolate + NADP(+) [RHEA:29043]
